One subsystem of 187982.4 (emmamglass/ProbioticsAndWomensHealth), a genome-scale metabolic model of Amycolatopsis palatopharyngis: 7 reactions and 11 genes.
The model file names no subsystems; reactions are grouped by the subsystem or pathway that their identifiers have in BiGG, VMH, KEGG or MetaCyc, so a group may be only a fragment of its pathway.
Identifiers like amyy:YIM_10755 are KEGG genes, often of other species, which seem to stand in for this genome's matching genes.

1. 4-Methylmuconolactone lyase (decyclizing), EC 5.5.1.1, 5.5.1.7
   4-Methylmuconolactone -> H+ + 3-Methyl-cis,cis-muconate  (cytosol)
   Genes: amyy:YIM_10755 or pdx:Psed_6064

2. muconate cycloisomerase, EC 5.5.1.1
   3-Methyl-cis,cis-muconate + H+ <-> 3-Methylmuconolactone  (cytosol)
   Genes: amyy:YIM_10755 or pdx:Psed_6064

3. Dienelactone Hydrolase, EC 3.1.1.45
   2-Chloro-5-methyl-cis-dienelactone + H2O <-> 2-Chloro-5-methylmaleylacetate + H+  (cytosol)
   Genes: iod:EJO50_03545 or llu:AKJ09_01258 or boz:DBV39_12920 or amyy:YIM_01475 or amd:AMED_9160 or jab:VN23_09965 or mfu:LILAB_12065

4. maleylacetate reductase, EC 1.3.1.32
   NADH + 2-Chloro-5-methylmaleylacetate <-> 5-Methylmaleylacetate + NAD + Cl-  (cytosol)
   Genes: artp:E5206_13925

5. maleylacetate reductase, EC 1.3.1.32
   NADH + H+ + 5-Methylmaleylacetate <-> 2-Methyl-3-oxoadipate + NAD  (cytosol)
   Genes: artp:E5206_13925

6. Dienelactone Hydrolase, EC 3.1.1.45
   3-Chloro-2-methylmaleylacetate + H+ -> 3-Chloro-2-methyldienelactone + H2O  (cytosol)
   Genes: iod:EJO50_03545 or llu:AKJ09_01258 or boz:DBV39_12920 or amyy:YIM_01475 or amd:AMED_9160 or jab:VN23_09965 or mfu:LILAB_12065

7. 4-Methylcatechol:oxygen 1,2-oxidoreductase(decyclizing), EC 1.13.11.1
   O2 + 4-Methylcatechol -> 3-Methyl-cis,cis-muconate + 2 H+  (cytosol)
   Genes: pdx:Psed_6065

Subsystem: Toluene degradation